Organism: Nocardiopsis algeriensis. Proteins placed by automatic annotation (unreviewed entries).

Sub-pathway: cob(II)yrinate a,c-diamide from precorrin-2 (aerobic route)
Step 9 of 10: hydrogenobyrinic acid a,c-diamide synthase (glutamine-hydrolyzing) (EC 6.3.5.9). Genes: cobB (FHS13_002916, A0A841IWT6)
  hydrogenobyrinate + 2 L-glutamine + 2 ATP + 2 H2O = hydrogenobyrinate a,c-diamide + 2 L-glutamate + 2 ADP + 2 phosphate + 2 H(+) [RHEA:12544]

Sub-pathway: adenosylcobalamin from cob(II)yrinate a,c-diamide
Step 2 of 7: corrinoid adenosyltransferase (EC 2.5.1.17). Genes: FHS13_002420 (A0A841IW91)
  2 cob(II)yrinate a,c diamide + reduced [electron-transfer flavoprotein] + 2 ATP = 2 adenosylcob(III)yrinate a,c-diamide + 2 triphosphate + oxidized [electron-transfer flavoprotein] + 3 H(+) [RHEA:11528]
  2 cob(II)alamin + reduced [electron-transfer flavoprotein] + 2 ATP = 2 adenosylcob(III)alamin + 2 triphosphate + oxidized [electron-transfer flavoprotein] + 3 H(+) [RHEA:28671]
Step 5 of 7: adenosylcobinamide-phosphate guanylyltransferase (EC 2.7.7.62); adenosylcobinamide kinase (EC 2.7.1.156). Genes: FHS13_001219 (A0A841IMK3)
  adenosylcob(III)inamide phosphate + GTP + H(+) = adenosylcob(III)inamide-GDP + diphosphate [RHEA:22712]
  adenosylcob(III)inamide + ATP = adenosylcob(III)inamide phosphate + ADP + H(+) [RHEA:15769]
  adenosylcob(III)inamide + GTP = adenosylcob(III)inamide phosphate + GDP + H(+) [RHEA:15765]
Step 7 of 7: adenosylcobinamide-GDP ribazoletransferase (EC 2.7.8.26). Genes: cobS (FHS13_001218, A0A841IKV2)
  alpha-ribazole + adenosylcob(III)inamide-GDP = adenosylcob(III)alamin + GMP + H(+) [RHEA:16049]
  alpha-ribazole 5'-phosphate + adenosylcob(III)inamide-GDP = adenosylcob(III)alamin 5'-phosphate + GMP + H(+) [RHEA:23560]

Not placed at a step:
Other members. Genes: FHS13_002920 (A0A841IQ49), cobD (FHS13_002915, A0A841IRT5), FHS13_002921 (A0A841IRY0), cobQ (FHS13_002913, A0A841IS48), FHS13_002919 (A0A841IXK8), FHS13_002922 (A0A841IXS3)

Pathway: adenosylcobalamin biosynthesis (cofactor biosynthesis) in Nocardiopsis algeriensis.
